5-phospho-alpha-D-ribose 1-diphosphate biosynthesis in Salarias fasciatus

Class: Metabolic intermediate biosynthesis. Proteins placed by automatic annotation (unreviewed entries).

Other members. Genes: prps1b (A0A672J131)
